A KEGG organism pathway
Organism: Amygdalobacter nucleatus (Prokaryotes > Bacteria > Clostridia > Amygdalobacter)
The steps and any description are KEGG's general ones. This genome's genes are matched to them by orthology.

[Genes]
* rpoC (PYS63_00265): DNA-directed RNA polymerase subunit beta' [K03046; EC 2.7.7.6]
* PYS63_06690: DNA-directed RNA polymerase subunit alpha [K03040; EC 2.7.7.6]
* rpoZ (PYS63_00920): DNA-directed RNA polymerase subunit omega [K03060; EC 2.7.7.6]

This pathway is RNA polymerase - Amygdalobacter nucleatus.
KEGG pathway anq03020
Class: Genetic Information Processing > Transcription
